Dopamine biosynthesis in Crotophaga sulcirostris

Class: Catecholamine biosynthesis. Proteins placed by automatic annotation (unreviewed entries).

Other members. Genes: Th_1 (CROSUL_R02398, A0A7K5I1A6)
